Valine, leucine, and isoleucine metabolism in Clostridiales sp 1 7 47FAA
Subsystem of AGORA2 Clostridiales sp 1 7 47FAA, a genome-scale metabolic model of Clostridiales sp 1 7 47FAA, version 2.01. It holds 24 reactions and 35 genes.

1. (S)-2-methylbutanoyl-CoA:oxygen 2,3-oxidoreductase (ACOAD20), EC 1.3.8.1
   2 2-methylbutanoyl-CoA(4-) + O2 => 2 2-methylcrotonoyl-CoA(4-) + 2 Water  (cytosol)
   Genes: 457421.5.peg.3242 or (457421.5.peg.3453 and 457421.5.peg.3454) or 457421.5.peg.4421

2. acyl-CoA dehydrogenase (Isobutiryl-CoA) (ACOADH2), EC 1.3.8.1
   2 isobutyryl-CoA(4-) + O2 => 2 2-Methylprop-2-enoyl-CoA + 2 Water  (cytosol)
   Genes: 457421.5.peg.3242 or (457421.5.peg.3453 and 457421.5.peg.3454) or 457421.5.peg.4421

3. dihydroxy-acid dehydratase (2,3-dihydroxy-3-methylbutanoate) (DHAD1), EC 4.2.1.9
   (R)-2,3-Dihydroxy-3-methylbutanoate => 3-methyl-2-oxobutanoate + Water  (cytosol)
   Genes: 457421.5.1066.peg or 457421.5.1189.peg or 457421.5.2914.peg or 457421.5.3043.peg or 457421.5.4475.peg or 457421.5.4938.peg or 457421.5.735.peg

4. 3-methyl-2-oxobutanoate synthase (3MOBS), EC 2.3.3.13, 4.1.3.12
   3-Carboxy-3-hydroxy-4-methylpentanoate + Coenzyme A + proton <=> 3-methyl-2-oxobutanoate + Acetyl-CoA + Water  (cytosol)
   Genes: 457421.5.1366.peg

5. Valine Transaminase (VALTA), EC 2.6.1.42, 2.6.1.6
   2-Oxoglutarate + L-valine <=> 3-methyl-2-oxobutanoate + L-glutamate  (cytosol)
   Genes: 457421.5.4571_18.peg

6. Isoleucine Transaminase (ILETA), EC 2.6.1.42
   2-Oxoglutarate + L-isoleucine <=> 3-methyl-2-oxopentanoate + L-glutamate  (cytosol)
   Genes: 457421.5.4571_18.peg

7. Leucine Transaminase (LEUTA), EC 2.6.1.42, 2.6.1.6, 2.6.1.67
   2-Oxoglutarate + L-leucine <=> 4-methyl-2-oxopentanoate + L-glutamate  (cytosol)
   Genes: 457421.5.4571_18.peg

8. (2R,3S)-3-methylmalate:NAD+ oxidoreductase (IPMD2)
   D-erythro-3-Methylmalate + Nicotinamide adenine dinucleotide => 2-Oxobutanoate + Carbon dioxide + Nicotinamide adenine dinucleotide - reduced  (cytosol)
   Genes: 457421.5.1067.peg or 457421.5.258.peg

9. (S)-2-Aceto-2-hydroxybutanoate pyruvate-lyase (carboxylating) (ACHBPL), EC 2.2.1.6
   2-Oxobutanoate + Hydroxy ethyl Thiamin diphosphate <=> (S)-2-Aceto-2-hydroxybutanoate + Thiamine diphosphate  (cytosol)
   Genes: 457421.5.1065_6.peg or 457421.5.3303_7.peg

10. (S)-2-Aceto-2-hydroxybutanoate isomerase (2AHBUTI), EC 1.1.1.86, 5.4.99.3
   (S)-2-Aceto-2-hydroxybutanoate <=> (R)-3-Hydroxy-3-methyl-2-oxopentanoate  (cytosol)
   Genes: 457421.5.peg.3304

11. (R)-2,3-Dihydroxy-3-methylpentanoate:NADP+ oxidoreductase (23DHMPO), EC 1.1.1.86
   (R)-2,3-Dihydroxy-3-methylpentanoate + Nicotinamide adenine dinucleotide phosphate <=> (R)-3-Hydroxy-3-methyl-2-oxopentanoate + proton + Nicotinamide adenine dinucleotide phosphate - reduced  (cytosol)
   Genes: 457421.5.peg.3304

12. ketol-acid reductoisomerase (2-Acetolactate) (KARA2), EC 1.1.1.86
   (S)-2-Aceto-2-hydroxybutanoate + proton + Nicotinamide adenine dinucleotide phosphate - reduced <=> (R)-2,3-Dihydroxy-3-methylpentanoate + Nicotinamide adenine dinucleotide phosphate  (cytosol)
   Genes: 457421.5.3304.peg

13. Dihydroxy-acid dehydratase (2,3-dihydroxy-3-methylpentanoate) (DHAD2), EC 4.2.1.9
   (R)-2,3-Dihydroxy-3-methylpentanoate => 3-methyl-2-oxopentanoate + Water  (cytosol)
   Genes: 457421.5.1066.peg or 457421.5.1189.peg or 457421.5.2914.peg or 457421.5.3043.peg or 457421.5.4475.peg or 457421.5.4938.peg or 457421.5.735.peg

14. pyruvatethiamin diphosphate acetaldehydetransferase (ACLS_a), EC 2.2.1.6
   proton + Pyruvate + Thiamine diphosphate => Carbon dioxide + Hydroxy ethyl Thiamin diphosphate  (cytosol)
   Genes: 457421.5.peg.1065 and 457421.5.peg.3303

15. 2-Acetolactate pyruvate-lyase (carboxylating) (ACLS_b), EC 2.2.1.6
   (S)-2-Acetolactate + Thiamine diphosphate <=> Hydroxy ethyl Thiamin diphosphate + Pyruvate  (cytosol)
   Genes: 457421.5.1065_6.peg or 457421.5.3303_7.peg

16. 3-isopropylmalate dehydrogenase (EC 1.1.1.85) (IPMDr)
   3-Carboxy-2-hydroxy-4-methylpentanoate + Nicotinamide adenine dinucleotide <=> 3-Carboxy-4-methyl-2-oxopentanoate + proton + Nicotinamide adenine dinucleotide - reduced  (cytosol)
   Genes: 457421.5.1067.peg or 457421.5.258.peg

17. 2-Oxo-4-methyl-3-carboxypentanoate decarboxylation (OMCDC), EC 1.1.1.85
   3-Carboxy-4-methyl-2-oxopentanoate + proton => 4-methyl-2-oxopentanoate + Carbon dioxide  (cytosol)

18. 3-isopropylmalate dehydratase (IPPMIa), EC 4.2.1.33
   3-Carboxy-2-hydroxy-4-methylpentanoate <=> 2-Isopropylmaleate + Water  (cytosol)
   Genes: 457421.5.2207_16.peg or 457421.5.2208_15.peg or 457421.5.2237_15.peg or 457421.5.2238_16.peg or 457421.5.2240_15.peg or 457421.5.2241_16.peg or 457421.5.256_15.peg or 457421.5.5606_16.peg or 457421.5.5607_15.peg or 457421.5.5688_15.peg or 457421.5.5689_16.peg

19. 2-isopropylmalate hydratase (IPPMIb), EC 4.2.1.33
   2-Isopropylmaleate + Water <=> 3-Carboxy-3-hydroxy-4-methylpentanoate  (cytosol)
   Genes: 457421.5.2207_16.peg or 457421.5.2208_15.peg or 457421.5.2237_15.peg or 457421.5.2238_16.peg or 457421.5.2240_15.peg or 457421.5.2241_16.peg or 457421.5.256_15.peg or 457421.5.5606_16.peg or 457421.5.5607_15.peg or 457421.5.5688_15.peg or 457421.5.5689_16.peg

20. ketol-acid reductoisomerase (2,3-dihydroxy-3-methylbutanoate) (KARA1), EC 1.1.1.86
   (R)-2,3-Dihydroxy-3-methylbutanoate + Nicotinamide adenine dinucleotide phosphate <=> (S)-2-Acetolactate + proton + Nicotinamide adenine dinucleotide phosphate - reduced  (cytosol)
   Genes: 457421.5.3304.peg

21. (S)-2-Acetolactate isomerase (ALACI), EC 5.4.99.3, 1.1.1.86
   (S)-2-Acetolactate <=> 2-Oxo-3-hydroxyisovalerate  (cytosol)
   Genes: 457421.5.3304.peg

22. ketol-acid reductoisomerase (2,3-dihydroxy-3-methylbutanoate) (KARA3), EC 1.1.1.86
   (R)-2,3-Dihydroxy-3-methylbutanoate + Nicotinamide adenine dinucleotide phosphate <=> 2-Oxo-3-hydroxyisovalerate + proton + Nicotinamide adenine dinucleotide phosphate - reduced  (cytosol)
   Genes: 457421.5.3304.peg

23. 2-Methylacetyl-CoA thiolase (MACCOAT), EC 2.3.1.16
   2-methylacetoacetyl-CoA(4-) + Coenzyme A => Acetyl-CoA + Propanoyl-CoA  (cytosol)
   Genes: 457421.5.peg.2032 or 457421.5.peg.5568

24. Methylmalonyl Coenzyme A Decarboxylase (MMCD), EC 4.1.1.9
   proton + (S)-methylmalonyl-CoA(5-) => Carbon dioxide + Propanoyl-CoA  (cytosol)
   Genes: 457421.5.peg.1183